protocatechuate degradation I (meta-cleavage pathway) in Roseitalea porphyridii
Subsystem of Roseitalea-porphyridii (paromita98/RECONSTRUCTION-OF-GENOME-SCALE-METABOLIC-MODEL), a genome-scale metabolic model of Roseitalea porphyridii. It holds 4 reactions and 12 genes.

1. oxaloacetate carboxy-lyase (pyruvate-forming) (rxn00162_c0), EC 1.1.1.40
   H+ + Oxaloacetate => CO2 + Pyruvate  (cytosol)
   Genes: NZ_CP036532_1_3471193_3473034 or NZ_CP036532_1_2189591_2190793 or NZ_CP036532_1_625217_626428
   KEGG R00217; MetaNetX MNXR102097

2. D-4-Hydroxy-2-oxoglutarate glyoxylate-lyase (rxn15044_c0), EC 4.1.1.112, 4.1.1.3, 7.2.4.2
   (2R)-2-hydroxy-4-oxopentanedioate <=> Pyruvate + Glyoxalate  (cytosol)
   Genes: NZ_CP036532_1_3471193_3473034

3. methyloxaloacetate carboxy-lyase (2-oxobutanoate-forming) (rxn00736_c0), EC 4.1.1.112, 4.1.1.3, 7.2.4.2
   H+ + Methyloxaloacetate => CO2 + 2-Oxobutyrate  (cytosol)
   Genes: NZ_CP036532_1_3471193_3473034
   KEGG R00995; MetaNetX MNXR106780

4. 5-carboxymethyl-2-hydroxymuconic-semialdehyde:NAD+ oxidoreductase (rxn03055_c0), EC 1.2.1.60
   H2O + NAD + 5-Carboxymethyl-2-hydroxymuconic semialdehyde <=> 2 H+ + NADH + 5-Carboxymethyl-2-hydroxymuconate  (cytosol)
   Genes: NZ_CP036532_1_1265319_1264015 or NZ_CP036532_1_2038252_2039673 or NZ_CP036532_1_2249264_2247795 or NZ_CP036532_1_2905009_2906436 or NZ_CP036532_1_3247791_3246301 or NZ_CP036532_1_3283739_3282312 or NZ_CP036532_1_577669_579135 or NZ_CP036532_1_674088_675506 or NZ_CP036532_1_830652_829303
   KEGG R04418; MetaNetX MNXR94997